EMBL GEMs Bermanella marisrubri RED65: Valine, leucine, and isoleucine metabolism
Organism: Bermanella marisrubri RED65
20 reactions and 14 genes.
The model file names no subsystems; reactions are grouped by the subsystem or pathway that their identifiers have in BiGG, VMH, KEGG or MetaCyc, so a group may be only a fragment of its pathway.

reaction | equation | compartment | EC | gene rule | PMID
3HBCOAHL: 3-hydroxyisobutyryl-CoA hydrolase | H2O + (S)-3-Hydroxyisobutyryl-CoA -> CoA + H+ + 3-Hydroxy-2-methylpropanoate | cytosol | 3.1.2.4 | - | -
HIBDkt: 3-hydroxyisobutyrate dehydrogenase | NAD+ + 3-Hydroxy-2-methylpropanoate -> H+ + NADH + (S)-Methylmalonate semialdehyde | cytosol | 1.1.1.35 | - | -
ACLS: Acetolactate synthase | H+ + 2 Pyruvate -> (S)-2-Acetolactate + CO2 | cytosol | 2.2.1.6 | WP_007019175.1 and WP_007019176.1 | -
KARA1: Ketol-acid reductoisomerase (2,3-dihydroxy-3-methylbutanoate) | (R)-2,3-Dihydroxy-3-methylbutanoate + NADP+ <-> (S)-2-Acetolactate + H+ + NADPH | cytosol | 1.1.1.86 | WP_007018795.1 | -
ACOADH2: Acyl CoA dehydrogenase  isobutyryl CoA | O2 + 2 Isobutyryl-CoA -> 2 H2O + 2 2-Methylprop-2-enoyl-CoA | cytosol | 1.3.99.2 | WP_007017580.1 | -
DHAD1: Dihydroxy-acid dehydratase (2,3-dihydroxy-3-methylbutanoate) | (R)-2,3-Dihydroxy-3-methylbutanoate -> 3-Methyl-2-oxobutanoate + H2O | cytosol | 4.2.1.9 | WP_007016652.1 or WP_007018993.1 | -
IPPS: 2-isopropylmalate synthase | 3-Methyl-2-oxobutanoate + Acetyl-CoA + H2O -> 3-Carboxy-3-hydroxy-4-methylpentanoate + CoA + H+ | cytosol | 2.3.3.13 | WP_007016508.1 or WP_007016984.1 | -
IPPMIb: 2-isopropylmalate hydratase | 2-Isopropylmaleate + H2O <-> 3-Carboxy-3-hydroxy-4-methylpentanoate | cytosol | 4.2.1.33 | WP_007016977.1 and WP_007016978.1 | -
VALDHr: Valine dehydrogenase | H2O + NAD+ + L-Valine <-> 3-Methyl-2-oxobutanoate + H+ + NADH + Ammonium | cytosol | 1.4.1.23, 1.4.1.9 | WP_007019294.1 | -
VALTA: Valine transaminase | 2-Oxoglutarate + L-Valine <-> 3-Methyl-2-oxobutanoate + L-Glutamate | cytosol | 2.6.1.6 | WP_007018271.1 | -
ILETA: Isoleucine transaminase | 2-Oxoglutarate + L-Isoleucine <-> (S)-3-Methyl-2-oxopentanoate + L-Glutamate | cytosol | 2.6.1.42 | WP_007018271.1 | -
LEUTA: Leucine transaminase | 2-Oxoglutarate + L-Leucine <-> 4-Methyl-2-oxopentanoate + L-Glutamate | cytosol | 2.6.1.67 | WP_007018271.1 | -
LLEUDr: L leucine dehydrogenase | H2O + L-Leucine + NAD+ <-> 4-Methyl-2-oxopentanoate + H+ + NADH + Ammonium | cytosol | 1.4.1.9 | WP_007019294.1 | -
IPMD: 3-isopropylmalate dehydrogenase | 3-Carboxy-2-hydroxy-4-methylpentanoate + NAD+ -> 3-Carboxy-4-methyl-2-oxopentanoate + H+ + NADH | cytosol | 1.1.1.85 | WP_007016976.1 | -
OMCDC: 2-Oxo-4-methyl-3-carboxypentanoate decarboxylation | 3-Carboxy-4-methyl-2-oxopentanoate + H+ -> 4-Methyl-2-oxopentanoate + CO2 | cytosol | 1.1.1.85 | none (spontaneous) | -
IPPMIa: 3-isopropylmalate dehydratase | 3-Carboxy-2-hydroxy-4-methylpentanoate <-> 2-Isopropylmaleate + H2O | cytosol | 4.2.1.33 | WP_007016977.1 and WP_007016978.1 | -
THRD_L: L-threonine deaminase | L-Threonine -> 2-Oxobutanoate + Ammonium | cytosol | 4.3.1.19 | WP_007018555.1 | -
ACHBS: 2-aceto-2-hydroxybutanoate synthase | 2-Oxobutanoate + H+ + Pyruvate -> (S)-2-Aceto-2-hydroxybutanoate + CO2 | cytosol | 2.2.1.6 | WP_007019175.1 and WP_007019176.1 | -
KARA2: Ketol-acid reductoisomerase (2-Acetolactate) | (S)-2-Aceto-2-hydroxybutanoate + H+ + NADPH <-> (R)-2,3-Dihydroxy-3-methylpentanoate + NADP+ | cytosol | 1.1.1.86 | WP_007018795.1 | -
DHAD2: Dihydroxy-acid dehydratase (2,3-dihydroxy-3-methylpentanoate) | (R)-2,3-Dihydroxy-3-methylpentanoate -> (S)-3-Methyl-2-oxopentanoate + H2O | cytosol | 4.2.1.9 | WP_007016652.1 or WP_007018993.1 | -

Genes: WP_007019175.1, WP_007019176.1, WP_007017580.1, WP_007016652.1, WP_007018993.1, WP_007018271.1, WP_007016976.1, WP_007016977.1, WP_007016978.1, WP_007016508.1, WP_007016984.1, WP_007018795.1, WP_007019294.1, WP_007018555.1